MapMan bin: Protein biosynthesis > organelle machinery > mitochondrial ribosome biogenesis > large ribosomal subunit proteome > component uL2m
Species: Glycine max
Database: MapMan bin assignment (MapMan store resource 533)
Identifier: 17.6.1.2.2
Parent bin: Protein biosynthesis > organelle machinery > mitochondrial ribosome biogenesis > large ribosomal subunit proteome

Genes assigned to this bin (4):
glyma.07g149000, LOC100527286, LOC100792418, LOC100813518
